Pathway: Lipoic acid metabolism - Aquella oligotrophica
KEGG pathway nba00785
Organism: Aquella oligotrophica (Prokaryotes > Bacteria > Betaproteobacteria > Aquella)
Derived from the reference map by orthology, which does not show that the pathway is active here.
Class: Metabolism > Metabolism of cofactors and vitamins

[Lipoic acid biosynthesis, plants and bacteria, octanoyl-ACP => dihydrolipoyl-E2/H (module M00881, complete in this genome)]
(1) Octanoyl-[acp] => [Lipoyl-carrier protein E2]-N6-octanoyl-L-lysine. Octanoyl-[acp] + Lipoyl-carrier protein E2 <=> [Lipoyl-carrier protein E2]-N6-octanoyl-L-lysine + Acyl-carrier protein (R12427, EC 2.3.1.181). Catalysed by lipoyl(octanoyl) transferase: CUN60_10790.
(2) [Lipoyl-carrier protein E2]-N6-octanoyl-L-lysine => Enzyme N6-(dihydrolipoyl)lysine. [Lipoyl-carrier protein E2]-N6-octanoyl-L-lysine + [Fe-S] cluster scaffold protein carrying a [4Fe-4S]2+ cluster + 2 S-Adenosyl-L-methionine + 2 Reduced [2Fe-2S] ferredoxin + 8 H+ <=> Enzyme N6-(dihydrolipoyl)lysine + [Fe-S] cluster scaffold protein + 2 Hydrogen sulfide + 4 Fe2+ + 2 L-Methionine + 2 5'-Deoxyadenosine + 2 Oxidized [2Fe-2S] ferredoxin (R12423, EC 2.8.1.8). Catalysed by lipoyl synthase: lipA (CUN60_01175).
(3) From the substrate of step 1: Octanoyl-[acp] => [Glycine cleavage system H]-N6-octanoyl-L-lysine. Octanoyl-[acp] + Glycine cleavage system H <=> [Glycine cleavage system H]-N6-octanoyl-L-lysine + Acyl-carrier protein (R12428, EC 2.3.1.181). Catalysed by lipoyl(octanoyl) transferase: CUN60_10790.
(4) [Glycine cleavage system H]-N6-octanoyl-L-lysine => Dihydrolipoylprotein. [Glycine cleavage system H]-N6-octanoyl-L-lysine + [Fe-S] cluster scaffold protein carrying a [4Fe-4S]2+ cluster + 2 S-Adenosyl-L-methionine + 2 Reduced [2Fe-2S] ferredoxin + 8 H+ <=> Dihydrolipoylprotein + [Fe-S] cluster scaffold protein + 2 Hydrogen sulfide + 4 Fe2+ + 2 L-Methionine + 2 5'-Deoxyadenosine + 2 Oxidized [2Fe-2S] ferredoxin (R12424, EC 2.8.1.8). Catalysed by lipoyl synthase: lipA.

[Glycine cleavage system (module M00621, complete in this genome)]
(1) Glycine + Lipoylprotein <=> [Protein]-S8-aminomethyldihydrolipoyllysine + CO2 (R03425, EC 1.4.4.2). Catalysed by glycine cleavage system P protein (glycine dehydrogenase): gcvP (CUN60_00105).
(2) [Protein]-S8-aminomethyldihydrolipoyllysine + Tetrahydrofolate <=> Dihydrolipoylprotein + 5,10-Methylenetetrahydrofolate + Ammonia (R04125, EC 2.1.2.10). Catalysed by glycine cleavage system T protein (aminomethyltransferase): gcvT (CUN60_00115).
(3) Dihydrolipoylprotein <=> Lipoylprotein. Dihydrolipoylprotein + NAD+ <=> Lipoylprotein + NADH + H+ (R03815, EC 1.8.1.4). Catalysed by dihydrolipoyl dehydrogenase: lpdA (CUN60_01685), lpdA (CUN60_10325).
(4) From the substrate of step 2: Glycine + Tetrahydrofolate => Ammonia + 5,10-Methylenetetrahydrofolate. Glycine + Tetrahydrofolate + NAD+ <=> 5,10-Methylenetetrahydrofolate + Ammonia + CO2 + NADH + H+ (R01221, EC 1.4.1.27). Catalysed by glycine cleavage system P protein (glycine dehydrogenase): gcvP; dihydrolipoyl dehydrogenase: lpdA; glycine cleavage system T protein (aminomethyltransferase): gcvT; glycine cleavage system H protein: gcvH (CUN60_00110).

[Further reactions]
Pyruvate + Thiamin diphosphate => 2-(alpha-Hydroxyethyl)thiamine diphosphate. Pyruvate + Thiamin diphosphate <=> 2-(alpha-Hydroxyethyl)thiamine diphosphate + CO2 (R00014, EC 1.2.4.1). Catalysed by pyruvate dehydrogenase E1 component: aceE (CUN60_11895).
2-(alpha-Hydroxyethyl)thiamine diphosphate + Enzyme N6-(lipoyl)lysine <=> [Dihydrolipoyllysine-residue acetyltransferase] S-acetyldihydrolipoyllysine + Thiamin diphosphate (R03270, EC 1.2.4.1). Catalysed by pyruvate dehydrogenase E1 component: aceE.
Enzyme N6-(dihydrolipoyl)lysine <=> Enzyme N6-(lipoyl)lysine. Enzyme N6-(dihydrolipoyl)lysine + NAD+ <=> Enzyme N6-(lipoyl)lysine + NADH + H+ (R07618, EC 1.8.1.4). Catalysed by dihydrolipoyl dehydrogenase: lpdA.
2-Oxoglutarate + Thiamin diphosphate => 3-Carboxy-1-hydroxypropyl-ThPP. 2-Oxoglutarate + Thiamin diphosphate <=> 3-Carboxy-1-hydroxypropyl-ThPP + CO2 (R00621, EC 1.2.4.2). Catalysed by 2-oxoglutarate dehydrogenase E1 component: sucA (CUN60_10360).
3-Carboxy-1-hydroxypropyl-ThPP + Enzyme N6-(lipoyl)lysine <=> [Dihydrolipoyllysine-residue succinyltransferase] S-succinyldihydrolipoyllysine + Thiamin diphosphate (R03316, EC 1.2.4.2). Catalysed by 2-oxoglutarate dehydrogenase E1 component: sucA.
Links Thiamin diphosphate + 3-Methyl-2-oxobutanoic acid and 2-Methyl-1-hydroxypropyl-ThPP. 3-Methyl-2-oxobutanoic acid + Thiamin diphosphate <=> 2-Methyl-1-hydroxypropyl-ThPP + CO2 (R07599, EC 1.2.4.4). Catalysed by 2-oxoisovalerate dehydrogenase E1 component: CUN60_05185.
Links 2-Methyl-1-hydroxypropyl-ThPP + Enzyme N6-(lipoyl)lysine and Thiamin diphosphate + [Dihydrolipoyllysine-residue (2-methylpropanoyl)transferase] S-(2-methylpropanoyl)dihydrolipoyllysine. 2-Methyl-1-hydroxypropyl-ThPP + Enzyme N6-(lipoyl)lysine <=> [Dihydrolipoyllysine-residue (2-methylpropanoyl)transferase] S-(2-methylpropanoyl)dihydrolipoyllysine + Thiamin diphosphate (R07600, EC 1.2.4.4). Catalysed by 2-oxoisovalerate dehydrogenase E1 component: CUN60_05185.
Links Thiamin diphosphate + 4-Methyl-2-oxopentanoate and 3-Methyl-1-hydroxybutyl-ThPP. 4-Methyl-2-oxopentanoate + Thiamin diphosphate <=> 3-Methyl-1-hydroxybutyl-ThPP + CO2 (R07601, EC 1.2.4.4). Catalysed by 2-oxoisovalerate dehydrogenase E1 component: CUN60_05185.
Links 3-Methyl-1-hydroxybutyl-ThPP + Enzyme N6-(lipoyl)lysine and Thiamin diphosphate + [Dihydrolipoyllysine-residue (2-methylpropanoyl)transferase] S-(3-methylbutanoyl)dihydrolipoyllysine. 3-Methyl-1-hydroxybutyl-ThPP + Enzyme N6-(lipoyl)lysine <=> [Dihydrolipoyllysine-residue (2-methylpropanoyl)transferase] S-(3-methylbutanoyl)dihydrolipoyllysine + Thiamin diphosphate (R07602, EC 1.2.4.4). Catalysed by 2-oxoisovalerate dehydrogenase E1 component: CUN60_05185.
Links Thiamin diphosphate + (S)-3-Methyl-2-oxopentanoic acid and 2-Methyl-1-hydroxybutyl-ThPP. (S)-3-Methyl-2-oxopentanoic acid + Thiamin diphosphate <=> 2-Methyl-1-hydroxybutyl-ThPP + CO2 (R07603, EC 1.2.4.4). Catalysed by 2-oxoisovalerate dehydrogenase E1 component: CUN60_05185.
Links 2-Methyl-1-hydroxybutyl-ThPP + Enzyme N6-(lipoyl)lysine and Thiamin diphosphate + [Dihydrolipoyllysine-residue (2-methylpropanoyl)transferase] S-(2-methylbutanoyl)dihydrolipoyllysine. 2-Methyl-1-hydroxybutyl-ThPP + Enzyme N6-(lipoyl)lysine <=> [Dihydrolipoyllysine-residue (2-methylpropanoyl)transferase] S-(2-methylbutanoyl)dihydrolipoyllysine + Thiamin diphosphate (R07604, EC 1.2.4.4). Catalysed by 2-oxoisovalerate dehydrogenase E1 component: CUN60_05185.
[Dihydrolipoyllysine-residue succinyltransferase] S-glutaryldihydrolipoyllysine => Enzyme N6-(dihydrolipoyl)lysine + Glutaryl-CoA. Glutaryl-CoA + Enzyme N6-(dihydrolipoyl)lysine <=> CoA + [Dihydrolipoyllysine-residue succinyltransferase] S-glutaryldihydrolipoyllysine (R02571, EC 2.3.1.61). Catalysed by 2-oxoglutarate dehydrogenase E2 component (dihydrolipoamide succinyltransferase): CUN60_10345.
[Dihydrolipoyllysine-residue succinyltransferase] S-succinyldihydrolipoyllysine => Succinyl-CoA + Enzyme N6-(dihydrolipoyl)lysine. Succinyl-CoA + Enzyme N6-(dihydrolipoyl)lysine <=> CoA + [Dihydrolipoyllysine-residue succinyltransferase] S-succinyldihydrolipoyllysine (R02570, EC 2.3.1.61). Catalysed by 2-oxoglutarate dehydrogenase E2 component (dihydrolipoamide succinyltransferase): CUN60_10345.

[Compounds on the reference map, across all species]
CO2; Ammonia; Pyruvate; Acetyl-CoA; 2-Oxoglutarate; Glycine; Thiamin diphosphate; Succinyl-CoA; Tetrahydrofolate; 3-Methyl-2-oxobutanoic acid; 5,10-Methylenetetrahydrofolate; 4-Methyl-2-oxopentanoate; 2-Oxoadipate; Glutaryl-CoA; 2-Methylpropanoyl-CoA; (S)-3-Methyl-2-oxopentanoic acid; [Protein]-S8-aminomethyldihydrolipoyllysine; Octanoyl-CoA; Lipoylprotein; Dihydrolipoate; 3-Methylbutanoyl-CoA; Dihydrolipoylprotein; 2-(alpha-Hydroxyethyl)thiamine diphosphate; 3-Carboxy-1-hydroxypropyl-ThPP; Octanoyl-[acp]; [Dihydrolipoyllysine-residue succinyltransferase] S-glutaryldihydrolipoyllysine; Octanoic acid; Enzyme N6-(lipoyl)lysine; Enzyme N6-(dihydrolipoyl)lysine; 3-Methyl-1-hydroxybutyl-ThPP; [Dihydrolipoyllysine-residue (2-methylpropanoyl)transferase] S-(3-methylbutanoyl)dihydrolipoyllysine; 2-Methyl-1-hydroxypropyl-ThPP; [Dihydrolipoyllysine-residue (2-methylpropanoyl)transferase] S-(2-methylpropanoyl)dihydrolipoyllysine; 2-Methyl-1-hydroxybutyl-ThPP; [Dihydrolipoyllysine-residue (2-methylpropanoyl)transferase] S-(2-methylbutanoyl)dihydrolipoyllysine; (S)-2-Methylbutanoyl-CoA; Lipoyl-AMP; (R)-Lipoate; [Dihydrolipoyllysine-residue succinyltransferase] S-succinyldihydrolipoyllysine; [Dihydrolipoyllysine-residue acetyltransferase] S-acetyldihydrolipoyllysine; [Glycine cleavage system H]-N6-octanoyl-L-lysine; [Lipoyl-carrier protein E2]-N6-octanoyl-L-lysine; Dihydrolipoyl-AMP; 4-Carboxy-1-hydroxybutyryl-ThPP

[Modules complete in this genome]
Glycine cleavage system (M00621)
Lipoic acid biosynthesis, plants and bacteria, octanoyl-ACP => dihydrolipoyl-E2/H (M00881)

[Related pathways]
Citrate cycle (TCA cycle); Fatty acid biosynthesis; Glycine, serine and threonine metabolism; Valine, leucine and isoleucine degradation; Lysine degradation; Pyruvate metabolism
